formaldehyde oxidation VII (THF pathway)

Organism: Brassica rapa ssp. Pekinensis
Source: ChinesecabbageCyc enzyme list, placed on PMN pathways by enzyme name (computationally predicted pathway/genome database)

Identifier: PWY-7909
Pathway class: Formaldehyde Oxidation
Linked pathways: formate -> formate assimilation into 5,10-methylenetetrahydrofolate -> formate oxidation to CO2
Evidence in the reference record: computational

Reactions in order:
1. formaldehyde + a tetrahydrofolate => a 5,10-methylenetetrahydrofolate + H2O (EC 2.1.2; RXN-2881; spontaneous)
2. a 5,10-methylenetetrahydrofolate + NADP+ <=> a 5,10-methenyltetrahydrofolate + NADPH (EC 1.5.1.5; METHYLENETHFDEHYDROG-NADP-RXN)
   enzyme: methylenetetrahydrofolate dehydrogenase, encoded by BRAA03G020280.3.5C, BRAA03G029230.3.5C, BRAA03G035720.3.5C, BRAA04G000930.3.5C, BRAA04G028460.3.5C, BRAA05G035690.3.5C, BRAA06G015950.3.5C, BRAA09G000470.3.5C
3. a 5,10-methenyltetrahydrofolate + H2O <=> an N10-formyltetrahydrofolate + H+ (EC 3.5.4.9; METHENYLTHFCYCLOHYDRO-RXN)
   enzyme: methenyltetrahydrofolate cyclohydrolase, encoded by BRAA03G020280.3.5C, BRAA03G029230.3.5C, BRAA03G035720.3.5C, BRAA04G000930.3.5C, BRAA04G028460.3.5C, BRAA05G035690.3.5C, BRAA06G015950.3.5C, BRAA09G000470.3.5C
4. an N10-formyltetrahydrofolate + H2O => a tetrahydrofolate + formate + H+ (EC 3.5.1.10; FORMYLTHFDEFORMYL-RXN)
   enzyme: formyltetrahydrofolate deformylase, encoded by BRAA06G042610.3.5C, BRAA01G019320.3.5C

Genes (10): BRAA03G020280.3.5C, BRAA03G029230.3.5C, BRAA03G035720.3.5C, BRAA04G000930.3.5C, BRAA04G028460.3.5C, BRAA05G035690.3.5C, BRAA06G015950.3.5C, BRAA09G000470.3.5C, BRAA06G042610.3.5C, BRAA01G019320.3.5C
